sucrose biosynthesis I (from photosynthesis) in Saccharina japonica
Subsystem of sjapgem S.japonica carotenoid curated, a genome-scale metabolic model of Saccharina japonica. It holds 5 reactions and 25 genes.

1. fructose bisphosphate aldolase
   β-D-fructose 1,6-bisphosphate <=> glycerone phosphate + D-glyceraldehyde 3-phosphate  (cytosol)
   Genes: (SJ22520) or (SJ13560) or (SJ12479) or (SJ21513) or (SJ17964)

2. glyceraldehyde 3-phosphate dehydrogenase
   D-glyceraldehyde 3-phosphate + phosphate + NAD+ <=> H+ + 3-phospho-D-glyceroyl-phosphate + NADH  (cytosol)
   Genes: (SJ07665) or (SJ05204) or (SJ00348) or (SJ14154) or (SJ05251)

3. phosphoglycerate kinase
   3-phospho-D-glycerate + ATP <=> 3-phospho-D-glyceroyl-phosphate + ADP  (cytosol)
   Genes: (SJ15971) or (SJ18020) or (SJ05024) or (SJ15992) or (SJ10780) or (SJ15991)

4. fructose-1,6-bisphosphatase
   H2O + β-D-fructose 1,6-bisphosphate => β-D-fructofuranose 6-phosphate + phosphate  (cytosol)
   Genes: (SJ17320) or (SJ20807) or (SJ13518) or (SJ16950) or (SJ14821) or (SJ14175) or (SJ10463)

5. phosphoglucose isomerase
   D-glucopyranose 6-phosphate <=> β-D-fructofuranose 6-phosphate  (cytosol)
   Genes: (SJ08179) or (SJ00085)

Genes: SJ22520, SJ13560, SJ12479, SJ21513, SJ17964, SJ17320, SJ20807, SJ13518, SJ16950, SJ14821, SJ14175, SJ10463, SJ07665, SJ05204, SJ00348, SJ14154, SJ05251, SJ08179, SJ00085, SJ15971, SJ18020, SJ05024, SJ15992, SJ10780, SJ15991